Organism: Paludibacterium paludis BCRC 80514, genome GCF_018802605.1 (Betaproteobacteria); 2 of 2 orthologous groups of one pathway present.

- AceA, Isocitrate lyase (COG2224; EC 4.1.3.1): JNO50_RS04440 (WP_189535098.1, 426 aa)
  D-threo-isocitrate = glyoxylate + succinate
- AceB, Malate synthase (COG2225; EC 2.3.3.9): JNO50_RS04410 (WP_189535084.1, 531 aa)
  glyoxylate + acetyl-CoA + H2O = (S)-malate + CoA + H(+)

Pathway or system: TCA cycle, glyoxylate bypass.
